L-lysine biosynthesis via DAP pathway in Jiangella ureilytica

Class: Amino-acid biosynthesis. Proteins placed by automatic annotation (unreviewed entries).

Sub-pathway: (S)-tetrahydrodipicolinate from L-aspartate
Step 1 of 4: aspartate kinase (EC 2.7.2.4). Genes: E1212_28070 (A0A4R4RAA8)
  L-aspartate + ATP = 4-phospho-L-aspartate + ADP [RHEA:23776]
Step 2 of 4: aspartate-semialdehyde dehydrogenase (EC 1.2.1.11). Genes: asd (E1212_28065, A0A4R4RB23)
  L-aspartate 4-semialdehyde + phosphate + NADP(+) = 4-phospho-L-aspartate + NADPH + H(+) [RHEA:24284]
Step 3 of 4: 4-hydroxy-tetrahydrodipicolinate synthase (EC 4.3.3.7). Genes: dapA (E1212_00835, A0A4R4S4R5)
  L-aspartate 4-semialdehyde + pyruvate = (2S,4S)-4-hydroxy-2,3,4,5-tetrahydrodipicolinate + H2O + H(+) [RHEA:34171]
Step 4 of 4: 4-hydroxy-tetrahydrodipicolinate reductase (EC 1.17.1.8). Genes: dapB (E1212_00720, A0A4R4S4Q0)
  (S)-2,3,4,5-tetrahydrodipicolinate + NAD(+) + H2O = (2S,4S)-4-hydroxy-2,3,4,5-tetrahydrodipicolinate + NADH + H(+) [RHEA:35323]
  (S)-2,3,4,5-tetrahydrodipicolinate + NADP(+) + H2O = (2S,4S)-4-hydroxy-2,3,4,5-tetrahydrodipicolinate + NADPH + H(+) [RHEA:35331]

Sub-pathway: LL-2,6-diaminopimelate from (S)-tetrahydrodipicolinate (succinylase route)
Step 1 of 3: 2,3,4,5-tetrahydropyridine-2,6-dicarboxylate N-succinyltransferase (EC 2.3.1.117). Genes: dapD (E1212_27085, A0A4V2XVR0)
  (S)-2,3,4,5-tetrahydrodipicolinate + succinyl-CoA + H2O = (S)-2-succinylamino-6-oxoheptanedioate + CoA [RHEA:17325]

Sub-pathway: DL-2,6-diaminopimelate from LL-2,6-diaminopimelate
Step 1 of 1: diaminopimelate epimerase (EC 5.1.1.7). Genes: dapF (E1212_26560, A0A4R4RBU5)
  (2S,6S)-2,6-diaminopimelate = meso-2,6-diaminopimelate [RHEA:15393]

Sub-pathway: L-lysine from DL-2,6-diaminopimelate
Step 1 of 1: diaminopimelate decarboxylase (EC 4.1.1.20). Genes: lysA (E1212_23025, A0A4R4RFA3)
  meso-2,6-diaminopimelate + H(+) = L-lysine + CO2 [RHEA:15101]
